A KEGG organism pathway
Organism: Pseudomonas cimarronensis MAC6 (Prokaryotes > Bacteria > other Gammaproteobacteria > Pseudomonadales)
Genes are placed on KEGG's reference pathway by orthology. The organism may not use every step.
Only part of this genome's gene assignments is listed here.

## Reaction sequence 1
Step 1: L-Glutamate => gamma-L-Glutamyl-L-cysteine. ATP + L-Glutamate + L-Cysteine <=> ADP + Orthophosphate + gamma-L-Glutamyl-L-cysteine (R00894, EC 6.3.2.2). Catalysed by glutamate---cysteine ligase: gshA (ACOCLD_04075).
Step 2: gamma-L-Glutamyl-L-cysteine => Glutathione. ATP + gamma-L-Glutamyl-L-cysteine + Glycine <=> ADP + Orthophosphate + Glutathione (R00497, EC 6.3.2.3). Catalysed by glutathione synthase: gshB (ACOCLD_04705).

## Further reactions
  NADPH + Glutathione disulfide => NADP+ + Glutathione. 2 Glutathione + NADP+ <=> Glutathione disulfide + NADPH + H+ (R00115, EC 1.8.1.7). Catalysed by glutathione reductase (NADPH): gorA (ACOCLD_12870).
  Cys-Gly => Glycine + L-Cysteine. Cys-Gly + H2O <=> L-Cysteine + Glycine (R00899, EC 3.4.11.2). Catalysed by aminopeptidase N: pepN (ACOCLD_15305).
  R-S-Cysteinylglycine => S-Substituted L-cysteine + Glycine. R-S-Cysteinylglycine + H2O <=> S-Substituted L-cysteine + Glycine (R04951, EC 3.4.11.2). Catalysed by aminopeptidase N: pepN.
  NADP+ => NADPH. Isocitrate + NADP+ <=> 2-Oxoglutarate + CO2 + NADPH + H+ (R00267, EC 1.1.1.42). Catalysed by isocitrate dehydrogenase: icd (ACOCLD_13020).
  L-Ornithine => Putrescine. L-Ornithine <=> Putrescine + CO2 (R00670, EC 4.1.1.17). Catalysed by ornithine decarboxylase: ACOCLD_06345.

Name of this pathway: Glutathione metabolism - Pseudomonas cimarronensis MAC6
KEGG pathway pcim00480
Class: Metabolism > Metabolism of other amino acids

## Modules complete in this genome
  Glutathione biosynthesis, glutamate => glutathione (M00118)
